# Phytohormone action > jasmonic acid > biosynthesis > acyl-CoA thioesterase (ACH)

Organism: Spirodela polyrhiza
Source: MapMan bin assignment (PLAZA 5.0)

Genes assigned to this bin (1):
- Spipo11G0053600

Identifier: 11.7.1.9
Parent bin: Phytohormone action > jasmonic acid > biosynthesis
